Organism: Liparis tanakae. Proteins placed by automatic annotation (unreviewed entries).

Member: sphingomyelin phosphodiesterase (EC 3.1.4.12). Genes: Smpd3 (EYF80_011361, A0A4Z2IKW9)
  a sphingomyelin + H2O = phosphocholine + an N-acylsphing-4-enine + H(+) [RHEA:19253]
  N-(hexadecanoyl)-sphing-4-enine-1-phosphocholine + H2O = N-hexadecanoylsphing-4-enine + phosphocholine + H(+) [RHEA:45644]
Member: ceramidase (EC 3.5.1.23). Genes: acer1 (EYF80_049439, A0A4Z2FI06), MMP1_0 (EYF80_027311, A0A4Z2H9F6), Acer2 (EYF80_027496, A0A4Z2HC18)
  an N-acylsphing-4-enine + H2O = sphing-4-enine + a fatty acid [RHEA:20856]
  N-(9Z-octadecenoyl)-sphing-4-enine + H2O = sphing-4-enine + (9Z)-octadecenoate [RHEA:41299]
  an N-acylsphinganine + H2O = sphinganine + a fatty acid [RHEA:33551]
Member. Genes: CERS2_5 (EYF80_029792, A0A4Z2H3A4), CERS6 (EYF80_025382, A0A4Z2HHX0), Cers2 (EYF80_014161, A0A4Z2ID14), CERS2_2 (EYF80_012684, A0A4Z2IGB2), CERS5 (EYF80_011053, A0A4Z2IKV7), CERS2_3 (EYF80_008631, A0A4Z2ISU3), CERS4 (EYF80_000625, A0A4Z2JHA4)
  sphinganine + octadecanoyl-CoA = N-(octadecanoyl)-sphinganine + CoA + H(+) [RHEA:36547]
Member. Genes: UGCG (EYF80_010440, A0A4Z2ING6)
  N-(9Z-octadecenoyl)-sphing-4-enine + UDP-alpha-D-xylose = beta-D-xylosyl-(1<->1')-N-(9Z-octadecenoyl)-sphing-4-enine + UDP + H(+) [RHEA:70247]
  UDP-alpha-D-xylose + an N-acylsphing-4-enine = a beta-D-xylosyl-(1<->1')-N-acylsphing-4-enine + UDP + H(+) [RHEA:70243]
Other members. Genes: sptssa (EYF80_047862, A0A4Z2FLF3), sptssb (EYF80_009385, A0A4Z2IRA4)

Pathway: sphingolipid metabolism (lipid metabolism) in Liparis tanakae.
